Organism: Solanum lycopersicum
Source: MapMan bin assignment (MapMan store resource 539)

Genes assigned to this bin (2):
- Solyc09g074750
- Solyc09g074740

MapMan bin: Solute transport > carrier-mediated transport > CDF superfamily > CDF family > iron/zinc cation transporter (Fe/Zn-CDF)
Identifier: 24.2.9.2.1
Parent bin: Solute transport > carrier-mediated transport > CDF superfamily > CDF family
